A KEGG organism pathway
Organism: Phytophthora sojae (Eukaryotes > Protists > Stramenopiles > Oomycetes)
Projected from a reference pathway through KEGG orthologs, so not all of it need apply to this organism.

[Reactions]
- (2R)-3-Sulfolactate <=> 3-Sulfopyruvate. (2R)-3-Sulfolactate + NAD+ <=> 3-Sulfopyruvate + NADH + H+ (R07136, EC 1.1.1.37). Catalysed by malate dehydrogenase: PHYSODRAFT_358973; malate dehydrogenase: PHYSODRAFT_286325.

The pathway described above: Sulfoquinovose metabolism - Phytophthora sojae
KEGG pathway psoj00566
